Nitrogen metabolism in Beta vulgaris subsp. vulgaris

Class: Energy metabolism. Proteins placed by automatic annotation (unreviewed entries).

Other members. Genes: I6PD11
